# Sphingolipid metabolism - Pengzhenrongella sicca
KEGG pathway psic00600
Organism: Pengzhenrongella sicca (Prokaryotes > Bacteria > Actinomycetota > Pengzhenrongella)
Projected from a reference pathway through KEGG orthologs, so not all of it need apply to this organism.
Class: Metabolism > Lipid metabolism

## Reactions
* Digalactosylceramide => Galactosylceramide. Digalactosylceramide + H2O <=> Galactosylceramide + D-Galactose (R04019, EC 3.2.1.22). Catalysed by alpha-galactosidase: J4E96_08560, J4E96_13710.
* Gangliotriaosylceramide-II3 sulfate => Lactosylceramide sulfate. Gangliotriaosylceramide-II3 sulfate + H2O <=> Lactosylceramide sulfate + N-Acetyl-D-galactosamine (R12963, EC 3.2.1.52). Catalysed by hexosaminidase: J4E96_16620.
* Globoside => alpha-D-Galactosyl-(1->4)-beta-D-galactosyl-(1->4)-beta-D-glucosyl-(1<->1)-ceramide. alpha-D-Galactosyl-(1->4)-beta-D-galactosyl-(1->4)-beta-D-glucosyl-(1<->1)-ceramide + N-Acetyl-D-galactosamine <=> Globoside + H2O (R04184, EC 3.2.1.52). Catalysed by hexosaminidase: J4E96_16620.
* alpha-D-Galactosyl-(1->4)-beta-D-galactosyl-(1->4)-beta-D-glucosyl-(1<->1)-ceramide => Lactosylceramide. alpha-D-Galactosyl-(1->4)-beta-D-galactosyl-(1->4)-beta-D-glucosyl-(1<->1)-ceramide + H2O <=> D-Galactose + Lactosylceramide (R03618, EC 3.2.1.22). Catalysed by alpha-galactosidase: J4E96_08560, J4E96_13710.
* N-Acetyl-D-galactosaminyl-(N-acetylneuraminyl)-D-galactosyl-D-glucosylceramide => GM3. N-Acetyl-D-galactosaminyl-(N-acetylneuraminyl)-D-galactosyl-D-glucosylceramide + H2O <=> GM3 + N-Acetyl-D-galactosamine (R04586, EC 3.2.1.52). Catalysed by hexosaminidase: J4E96_16620.
* GA2 => Lactosylceramide. GA2 + H2O <=> Lactosylceramide + N-Acetyl-D-galactosamine (R03492, EC 3.2.1.52). Catalysed by hexosaminidase: J4E96_16620.
